Menaquinone biosynthesis in Rheinheimera mesophila

Class: Quinol/quinone metabolism. Proteins placed by automatic annotation (unreviewed entries).

Sub-pathway: menaquinol from 1,4-dihydroxy-2-naphthoate
Step 2 of 2: demethylmenaquinone methyltransferase (EC 2.1.1.163); 2-methoxy-6-polyprenyl-1,4-benzoquinol methylase (EC 2.1.1.201). Genes: ubiE (EIK76_16420, A0A3P3QCG8)
  a 2-demethylmenaquinol + S-adenosyl-L-methionine = a menaquinol + S-adenosyl-L-homocysteine + H(+) [RHEA:42640]
  a 2-methoxy-6-(all-trans-polyprenyl)benzene-1,4-diol + S-adenosyl-L-methionine = a 5-methoxy-2-methyl-3-(all-trans-polyprenyl)benzene-1,4-diol + S-adenosyl-L-homocysteine + H(+) [RHEA:28286]

Not placed at a step:
Other members. Genes: EIK76_11560 (A0A3P3QI63)
